A KEGG organism pathway
Organism: Epargyreus clarus (Eukaryotes > Animals > Insects > Lepidoptera)
Derived from the reference map by orthology, which does not show that the pathway is active here.
Only part of this genome's gene assignments is listed here.

Reactions:
L-Tyrosine => L-Tyrosyl-tRNA(Tyr). ATP + L-Tyrosine + tRNA(Tyr) <=> AMP + Diphosphate + L-Tyrosyl-tRNA(Tyr) (R02918, EC 6.1.1.1). Catalysed by tyrosyl-tRNA synthetase: TyrRS-m (140744422), TyrRS (140749034).
L-Arginine => L-Arginyl-tRNA(Arg). ATP + L-Arginine + tRNA(Arg) <=> AMP + Diphosphate + L-Arginyl-tRNA(Arg) (R03646, EC 6.1.1.19). Catalysed by arginyl-tRNA synthetase: ArgRS-m (140751662), ArgRS (140753954).
L-Asparagine => L-Asparaginyl-tRNA(Asn). ATP + L-Asparagine + tRNA(Asn) <=> AMP + Diphosphate + L-Asparaginyl-tRNA(Asn) (R03648, EC 6.1.1.22). Catalysed by asparaginyl-tRNA synthetase: AsnRS (140746364), AsnRS-m (140754351).
L-Asparaginyl-tRNA(Asn) => L-Aspartyl-tRNA(Asn). L-Asparaginyl-tRNA(Asn) + L-Glutamate + Orthophosphate + ADP <=> L-Aspartyl-tRNA(Asn) + L-Glutamine + ATP + H2O (R04212, EC 6.3.5.6). Catalysed by aspartyl-tRNA(Asn)/glutamyl-tRNA(Gln) amidotransferase subunit B: GatB (140752183).
L-Cysteine => L-Cysteinyl-tRNA(Cys). ATP + L-Cysteine + tRNA(Cys) <=> AMP + Diphosphate + L-Cysteinyl-tRNA(Cys) (R03650, EC 6.1.1.16). Catalysed by cysteinyl-tRNA synthetase: CysRS-m (140745042), CysRS (140751582).
L-Glutamine => Glutaminyl-tRNA. ATP + L-Glutamine + tRNA(Gln) <=> AMP + Diphosphate + Glutaminyl-tRNA (R03652, EC 6.1.1.18). Catalysed by glutaminyl-tRNA synthetase: GlnRS (140751584).
Glutaminyl-tRNA => L-Glutamyl-tRNA(Gln). Glutaminyl-tRNA + L-Glutamate + Orthophosphate + ADP <=> L-Glutamyl-tRNA(Gln) + L-Glutamine + ATP + H2O (R03905, EC 6.3.5.7). Catalysed by aspartyl-tRNA(Asn)/glutamyl-tRNA(Gln) amidotransferase subunit B: GatB.
Glycine => Glycyl-tRNA(Gly). ATP + Glycine + tRNA(Gly) <=> AMP + Diphosphate + Glycyl-tRNA(Gly) (R03654, EC 6.1.1.14). Catalysed by glycyl-tRNA synthetase: GlyRS (140747006).
L-Histidine => L-Histidyl-tRNA(His). ATP + L-Histidine + tRNA(His) <=> AMP + Diphosphate + L-Histidyl-tRNA(His) (R03655, EC 6.1.1.21). Catalysed by histidyl-tRNA synthetase: HisRS (140751810).
L-Isoleucine => L-Isoleucyl-tRNA(Ile). ATP + L-Isoleucine + tRNA(Ile) <=> AMP + Diphosphate + L-Isoleucyl-tRNA(Ile) (R03656, EC 6.1.1.5). Catalysed by isoleucyl-tRNA synthetase: IleRS (140749285), IleRS-m (140756455).
L-Leucine => L-Leucyl-tRNA. ATP + L-Leucine + tRNA(Leu) <=> AMP + Diphosphate + L-Leucyl-tRNA (R03657, EC 6.1.1.4). Catalysed by leucyl-tRNA synthetase: LeuRS (140751505), LeuRS-m (140753323).
L-Lysine => L-Lysyl-tRNA. ATP + L-Lysine + tRNA(Lys) <=> AMP + Diphosphate + L-Lysyl-tRNA (R03658, EC 6.1.1.6). Catalysed by lysyl-tRNA synthetase, class II: LysRS (140748020).
L-Methionyl-tRNA + 10-Formyltetrahydrofolate <=> Tetrahydrofolate + N-Formylmethionyl-tRNA (R03940, EC 2.1.2.9). Catalysed by methionyl-tRNA formyltransferase: 140750497.
L-Phenylalanine => L-Phenylalanyl-tRNA(Phe). ATP + L-Phenylalanine + tRNA(Phe) <=> AMP + Diphosphate + L-Phenylalanyl-tRNA(Phe) (R03660, EC 6.1.1.20). Catalysed by phenylalanyl-tRNA synthetase alpha chain: PheRS-m (140756433), alpha-PheRS (140757882); phenylalanyl-tRNA synthetase beta chain: beta-PheRS (140742329).
L-Proline => L-Prolyl-tRNA(Pro). ATP + L-Proline + tRNA(Pro) <=> AMP + Diphosphate + L-Prolyl-tRNA(Pro) (R03661, EC 6.1.1.15). Catalysed by prolyl-tRNA synthetase: ProRS-m (140752798); bifunctional glutamyl/prolyl-tRNA synthetase: GluProRS (140742936).
L-Serine => L-Seryl-tRNA(Ser). ATP + L-Serine + tRNA(Ser) <=> AMP + Diphosphate + L-Seryl-tRNA(Ser) (R03662, EC 6.1.1.11). Catalysed by seryl-tRNA synthetase: Slimp (140746283), SerRS (140752192), SerRS-m (140757345).
L-Threonine => L-Threonyl-tRNA(Thr). ATP + L-Threonine + tRNA(Thr) <=> AMP + Diphosphate + L-Threonyl-tRNA(Thr) (R03663, EC 6.1.1.3). Catalysed by threonyl-tRNA synthetase: ThrRS (140752473).
L-Tryptophan => L-Tryptophanyl-tRNA(Trp). ATP + L-Tryptophan + tRNA(Trp) <=> AMP + Diphosphate + L-Tryptophanyl-tRNA(Trp) (R03664, EC 6.1.1.2). Catalysed by tryptophanyl-tRNA synthetase: TrpRS (140742949), TrpRS-m (140756146).
L-Valine => L-Valyl-tRNA(Val). ATP + L-Valine + tRNA(Val) <=> AMP + Diphosphate + L-Valyl-tRNA(Val) (R03665, EC 6.1.1.9). Catalysed by valyl-tRNA synthetase: ValRS-m (140745912), ValRS (140757631).
L-Aspartate => L-Aspartyl-tRNA(Asp). tRNA(Asp) + L-Aspartate + ATP <=> L-Aspartyl-tRNA(Asp) + Diphosphate + AMP (R05577, EC 6.1.1.12). Catalysed by aspartyl-tRNA synthetase: 140751147; aspartyl-tRNA synthetase: AspRS (140748620).
L-Glutamate => L-Glutamyl-tRNA(Glu). tRNA(Glu) + L-Glutamate + ATP <=> L-Glutamyl-tRNA(Glu) + Diphosphate + AMP (R05578, EC 6.1.1.17). Catalysed by glutamyl-tRNA synthetase: GluRS-m (140747176); bifunctional glutamyl/prolyl-tRNA synthetase: GluProRS.
L-Serine => L-Seryl-tRNA(Sec). ATP + L-Serine + tRNA(Sec) <=> AMP + Diphosphate + L-Seryl-tRNA(Sec) (R08218, EC 6.1.1.11). Catalysed by seryl-tRNA synthetase: Slimp, SerRS, SerRS-m.

Other genes on the map:
TRNAR-UCG (140746574): tRNA-Arg [K14219]
TRNAR-ACG (140749968): tRNA-Arg [K14219]
TRNAR-UCU (140755715): tRNA-Arg [K14219]
TRNAD-GUC (140742452): tRNA Asp [K14221]
TRNAD-GUC (140742453): tRNA Asp [K14221]
TRNAD-GUC (140742454): tRNA Asp [K14221]
TRNAD-GUC (140742455): tRNA Asp [K14221]
TRNAD-GUC (140742475): tRNA Asp [K14221]
TRNAD-GUC (140742476): tRNA Asp [K14221]
TRNAD-GUC (140742477): tRNA Asp [K14221]
TRNAD-GUC (140742479): tRNA Asp [K14221]
TRNAD-GUC (140742480): tRNA Asp [K14221]
TRNAD-GUC (140742481): tRNA Asp [K14221]
TRNAD-GUC (140742482): tRNA Asp [K14221]
TRNAD-GUC (140744618): tRNA Asp [K14221]
TRNAD-GUC (140745696): tRNA Asp [K14221]
TRNAD-GUC (140747876): tRNA Asp [K14221]
TRNAD-GUC (140748417): tRNA Asp [K14221]
TRNAD-GUC (140751175): tRNA Asp [K14221]
TRNAD-GUC (140752649): tRNA Asp [K14221]
TRNAD-GUC (140752651): tRNA Asp [K14221]
TRNAD-GUC (140752668): tRNA Asp [K14221]
TRNAD-GUC (140753633): tRNA Asp [K14221]
TRNAD-GUC (140753634): tRNA Asp [K14221]
TRNAD-GUC (140753664): tRNA Asp [K14221]
TRNAD-GUC (140754199): tRNA Asp [K14221]
TRNAD-GUC (140754200): tRNA Asp [K14221]
TRNAD-GUC (140754202): tRNA Asp [K14221]
TRNAD-GUC (140754203): tRNA Asp [K14221]
TRNAD-GUC (140754606): tRNA Asp [K14221]
TRNAD-GUC (140755300): tRNA Asp [K14221]
TRNAD-GUC (140756671): tRNA Asp [K14221]
TRNAD-GUC (140756926): tRNA Asp [K14221]
TRNAD-GUC (140757716): tRNA Asp [K14221]
TRNAQ-UUG (140742467): tRNA Gln [K14223]
TRNAQ-UUG (140743838): tRNA Gln [K14223]
TRNAQ-UUG (140743842): tRNA Gln [K14223]
TRNAQ-UUG (140744305): tRNA Gln [K14223]
TRNAQ-UUG (140744336): tRNA Gln [K14223]
TRNAQ-CUG (140745680): tRNA Gln [K14223]
TRNAQ-UUG (140745681): tRNA Gln [K14223]
TRNAQ-UUG (140745699): tRNA Gln [K14223]
TRNAQ-UUG (140748408): tRNA Gln [K14223]
TRNAQ-UUG (140748409): tRNA Gln [K14223]
TRNAQ-UUG (140748410): tRNA Gln [K14223]
TRNAQ-UUG (140748411): tRNA Gln [K14223]
TRNAQ-CUG (140748412): tRNA Gln [K14223]
TRNAQ-UUG (140748436): tRNA Gln [K14223]
TRNAQ-UUG (140748437): tRNA Gln [K14223]
TRNAQ-CUG (140748438): tRNA Gln [K14223]
TRNAQ-UUG (140748439): tRNA Gln [K14223]
TRNAQ-UUG (140748441): tRNA Gln [K14223]
TRNAQ-UUG (140748442): tRNA Gln [K14223]
TRNAQ-UUG (140748443): tRNA Gln [K14223]
TRNAQ-UUG (140748444): tRNA Gln [K14223]
TRNAQ-CUG (140748445): tRNA Gln [K14223]
TRNAQ-UUG (140748446): tRNA Gln [K14223]
TRNAQ-UUG (140748447): tRNA Gln [K14223]
TRNAQ-UUG (140748448): tRNA Gln [K14223]
TRNAQ-UUG (140748449): tRNA Gln [K14223]
TRNAQ-CUG (140748451): tRNA Gln [K14223]
TRNAQ-UUG (140748453): tRNA Gln [K14223]
TRNAQ-CUG (140748454): tRNA Gln [K14223]
TRNAQ-CUG (140752029): tRNA Gln [K14223]
TRNAQ-CUG (140753628): tRNA Gln [K14223]
TRNAQ-CUG (140754191): tRNA Gln [K14223]
TRNAQ-CUG (140754634): tRNA Gln [K14223]
TRNAQ-CUG (140756642): tRNA Gln [K14223]
TRNAQ-CUG (140756776): tRNA Gln [K14223]
TRNAQ-CUG (140757718): tRNA Gln [K14223]
TRNAH-GUG (140742451): tRNA His [K14226]
TRNAH-GUG (140742474): tRNA His [K14226]
TRNAH-GUG (140744407): tRNA His [K14226]
TRNAH-GUG (140745694): tRNA His [K14226]
TRNAH-GUG (140753648): tRNA His [K14226]
TRNAH-GUG (140756609): tRNA His [K14226]
TRNAH-GUG (140756614): tRNA His [K14226]
TRNAH-GUG (140756617): tRNA His [K14226]
TRNAH-GUG (140756621): tRNA His [K14226]
TRNAH-GUG (140756628): tRNA His [K14226]
TRNAH-GUG (140756676): tRNA His [K14226]
TRNAH-GUG (140756682): tRNA His [K14226]
TRNAH-GUG (140756722): tRNA His [K14226]
TRNAH-GUG (140756735): tRNA His [K14226]
TRNAH-GUG (140756741): tRNA His [K14226]
TRNAH-GUG (140756748): tRNA His [K14226]
TRNAH-GUG (140756755): tRNA His [K14226]
TRNAH-GUG (140756938): tRNA His [K14226]
TRNAH-GUG (140756945): tRNA His [K14226]
TRNAH-GUG (140756951): tRNA His [K14226]
TRNAY-GUA (140743852): tRNA Trp [K14235]
TRNAW-CCA (140743867): tRNA Trp [K14235]
TRNAW-CCA (140743869): tRNA Trp [K14235]
TRNAH-AUG (140743873): tRNA Trp [K14235]
TRNAW-CCA (140743892): tRNA Trp [K14235]
TRNAW-CCA (140743915): tRNA Trp [K14235]
TRNAW-CCA (140744608): tRNA Trp [K14235]
TRNAW-CCA (140746560): tRNA Trp [K14235]
TRNAW-CCA (140746569): tRNA Trp [K14235]
TRNAW-CCA (140752628): tRNA Trp [K14235]
TRNAW-CCA (140752652): tRNA Trp [K14235]
TRNAW-CCA (140752670): tRNA Trp [K14235]
TRNAW-CCA (140752671): tRNA Trp [K14235]
TRNAW-CCA (140754602): tRNA Trp [K14235]
TRNAW-CCA (140754612): tRNA Trp [K14235]
TRNAW-CCA (140754625): tRNA Trp [K14235]
TRNAW-CCA (140756918): tRNA Trp [K14235]
TRNAY-GUA (140742448): tRNA Tyr [K14236]
TRNAY-GUA (140742449): tRNA Tyr [K14236]
TRNAY-GUA (140743069): tRNA Tyr [K14236]
TRNAY-GUA (140744267): tRNA Tyr [K14236]
TRNAY-GUA (140745695): tRNA Tyr [K14236]
TRNAY-GUA (140752021): tRNA Tyr [K14236]
TRNAY-GUA (140752031): tRNA Tyr [K14236]
TRNAY-GUA (140752033): tRNA Tyr [K14236]
TRNAY-GUA (140752034): tRNA Tyr [K14236]
TRNAY-GUA (140752035): tRNA Tyr [K14236]
TRNAY-GUA (140752036): tRNA Tyr [K14236]
TRNAY-GUA (140752037): tRNA Tyr [K14236]
TRNAY-GUA (140752038): tRNA Tyr [K14236]
TRNAY-GUA (140752039): tRNA Tyr [K14236]
TRNAY-GUA (140752040): tRNA Tyr [K14236]
TRNAY-GUA (140752041): tRNA Tyr [K14236]
TRNAY-GUA (140752042): tRNA Tyr [K14236]
TRNAY-GUA (140752043): tRNA Tyr [K14236]
TRNAY-GUA (140752050): tRNA Tyr [K14236]
TRNAY-GUA (140752051): tRNA Tyr [K14236]
TRNAY-GUA (140752653): tRNA Tyr [K14236]
TRNAY-GUA (140753632): tRNA Tyr [K14236]
TRNAY-GUA (140754193): tRNA Tyr [K14236]
TRNAY-GUA (140754609): tRNA Tyr [K14236]
TRNAY-GUA (140754610): tRNA Tyr [K14236]
TRNAY-GUA (140754611): tRNA Tyr [K14236]
TRNAY-GUA (140754632): tRNA Tyr [K14236]

The pathway described above: Aminoacyl-tRNA biosynthesis - Epargyreus clarus
KEGG pathway eclr00970
Class: Genetic Information Processing > Translation
